# Protein biosynthesis > ribosome biogenesis > small ribosomal subunit (SSU) > SSU proteome > component eS1

Organism: Physcomitrium patens
Source: MapMan bin assignment (MapMan store resource 542)

Genes assigned to this bin (8):
pp3c11_17230v3.1, pp3c11_17260v3.1, pp3c12_18590v3.1, pp3c18_2090v3.1, pp3c19_10310v3.1, pp3c21_21510v3.1, pp3c22_18300v3.1, pp3c4_14160v3.1

Identifier: 17.1.3.1.1
Parent bin: Protein biosynthesis > ribosome biogenesis > small ribosomal subunit (SSU) > SSU proteome
